Pseudomonas aeruginosa CR1
==========================

Carbohydrate-active enzymes of this genome, by CAZy family (locus or protein name [GenBank protein]).
Taxonomy ID: 287
Lineage: cellular organisms; Bacteria; Pseudomonadati; Pseudomonadota; Gammaproteobacteria; Pseudomonadales; Pseudomonadaceae; Pseudomonas; group; Pseudomonas aeruginosa
Glycoside Hydrolases (GH) in 35 proteins; GlycosylTransferases (GT) in 38 proteins; Polysaccharide Lyases (PL) in 4 proteins; Carbohydrate Esterases (CE) in 4 proteins; Auxiliary Activitys (AA) in 2 proteins; Carbohydrate-Binding Modules (CBM) in 16 proteins

GH1
  B7D75_12135 [AVR67665.1]
GH3
  B7D75_16415 [AVR68441.1]
  B7D75_10145 [AVR67300.1]
GH13
  B7D75_14085 [AVR68015.1]
  B7D75_14340 [AVR68061.1]
  B7D75_14090 [AVR68016.1]
  B7D75_14335 (TreS) [AVR68060.1]
  B7D75_14280 [AVR68050.1]
GH18+CBM12
  B7D75_13500 [AVR67903.1]
GH19
  B7D75_03170 [AVR66038.1]
  B7D75_12280 (fragment) [AVR67687.1]
  B7D75_05920 [AVR66519.1]
GH23
  B7D75_10065 [AVR67286.1]
  B7D75_10805 [AVR67425.1]
  B7D75_06260 [AVR66580.1]
GH23+CBM50+CBM50+CBM50
  B7D75_15940 [AVR68361.1]
GH24
  B7D75_12285 [AVR70824.1]
GH37
  B7D75_13155 (TreA) [AVR67840.1]
GH39
  B7D75_13775 [AVR67955.1]
GH73
  B7D75_19620 [AVR69025.1]
GH77
  B7D75_14275 (MalQ) [AVR68049.1]
GH102
  B7D75_19045 [AVR68917.1]
GH103
  B7D75_04780 [AVR66321.1]
  B7D75_04740 (MltB) [AVR66315.1]
  B7D75_22880 [AVR69620.1]
  B7D75_19255 [AVR68957.1]
GH166+CE21
  B7D75_09740 [AVR67226.1]
GH186
  B7D75_26355 (MdoG) [AVR70251.1]
GHnc
  B7D75_13815 [AVR67963.1]
  B7D75_29180 [AVR70982.1]
  B7D75_10365 (MltG) [AVR70812.1]
  B7D75_04745 [AVR66316.1]
GT1
  B7D75_07640 [AVR66842.1]
GT2
  B7D75_21760 [AVR69417.1]
  B7D75_07430 [AVR70792.1]
  B7D75_13795 (fragment) [AVR67959.1]
  B7D75_26350 [AVR70250.1]
  B7D75_25075 [AVR70008.1]
  B7D75_25960 [AVR70175.1]
GT2+GT4
  B7D75_19590 [AVR69019.1]
GT4
  B7D75_13765 [AVR67953.1]
  B7D75_25980 [AVR70179.1]
  B7D75_26010 [AVR70185.1]
  B7D75_13780 [AVR67956.1]
  B7D75_09765 [AVR67231.1]
  B7D75_28280 [AVR70601.1]
  B7D75_28375 [AVR70618.1]
  B7D75_09300 [AVR67152.1]
  B7D75_28275 [AVR70600.1]
  B7D75_28270 [AVR70599.1]
  B7D75_28370 [AVR70617.1]
  B7D75_22140 [AVR69482.1]
  B7D75_21080 [AVR69293.1]
  B7D75_13770 [AVR67954.1]
  B7D75_08900 [AVR67076.1]
GT5
  B7D75_14265 [AVR68047.1]
GT9
  B7D75_26015 (WaaC) [AVR70186.1]
  B7D75_26020 (WaaF) [AVR70187.1]
GT19
  B7D75_06935 [AVR66710.1]
GT28
  B7D75_22715 (MurG) [AVR69589.1]
GT30
  B7D75_25900 [AVR70163.1]
GT35
  B7D75_14380 [AVR68069.1]
GT51
  B7D75_01895 (MtgA) [AVR65797.1]
  B7D75_24370 (MrcB) [AVR69883.1]
  B7D75_26180 [AVR70218.1]
GT104
  B7D75_10875 (EarP) [AVR67437.1]
GT119
  B7D75_22720 (FtsW) [AVR69590.1]
  B7D75_04735 [AVR66314.1]
GT121
  B7D75_25955 [AVR70174.1]
PL5
  B7D75_07400 [AVR66796.1]
PL7
  B7D75_11305 [AVR67514.1]
  B7D75_16125 [AVR70847.1]
  B7D75_19275 [AVR68961.1]
CE4
  B7D75_17375 (PuuE) [AVR68618.1]
CE9
  B7D75_06295 (NagA) [AVR66587.1]
CE11
  B7D75_22685 [AVR69583.1]
AA10+CBM73
  B7D75_06570 [AVR66640.1]
  B7D75_21035 [AVR69284.1]
CBM32+CBM5+CBM5
  B7D75_18515 [AVR68825.1]
CBM48+GH13
  B7D75_14330 [AVR68059.1]
  B7D75_14270 (TreZ) [AVR68048.1]
  B7D75_14290 (GlgX) [AVR68052.1]
CBM50
  B7D75_07035 [AVR66729.1]
  B7D75_25730 [AVR70132.1]
  B7D75_00105 [AVR65473.1]
  B7D75_26845 [AVR70342.1]
  B7D75_25605 [AVR70111.1]
CBMnc+CBM22
  B7D75_11240 [AVR67503.1]